EMBL GEMs Desulfuromonas thiophila DSM 8987: Threonine and Lysine Metabolism
Organism: Desulfuromonas thiophila DSM 8987
12 reactions and 9 genes.
The model file names no subsystems; reactions are grouped by the subsystem or pathway that their identifiers have in BiGG, VMH, KEGG or MetaCyc, so a group may be only a fragment of its pathway.

reaction | equation | compartment | EC | gene rule | PMID
ASPK: Aspartate kinase | L-Aspartate + ATP <-> 4-Phospho-L-aspartate + ADP | cytosol | 2.7.2.4 | WP_092076208.1 | -
ASAD: Aspartate-semialdehyde dehydrogenase | L-Aspartate 4-semialdehyde + Nicotinamide adenine dinucleotide phosphate + Phosphate <-> 4-Phospho-L-aspartate + H+ + Nicotinamide adenine dinucleotide phosphate - reduced | cytosol | 1.2.1.11 | WP_092077212.1 | -
HSDy: Homoserine dehydrogenase (NADPH) | L-Homoserine + Nicotinamide adenine dinucleotide phosphate <-> L-Aspartate 4-semialdehyde + H+ + Nicotinamide adenine dinucleotide phosphate - reduced | cytosol | 1.1.1.3 | WP_092077101.1 | -
DHDPS: Dihydrodipicolinate synthase | L-Aspartate 4-semialdehyde + Pyruvate -> 2,3-Dihydrodipicolinate + H+ + 2 H2O | cytosol | - | WP_092076593.1 | -
DHDPRy: Dihydrodipicolinate reductase (NADPH) | 2,3-Dihydrodipicolinate + H+ + Nicotinamide adenine dinucleotide phosphate - reduced -> Nicotinamide adenine dinucleotide phosphate + 2,3,4,5-Tetrahydrodipicolinate | cytosol | 1.3.1.26 | WP_092076591.1 | -
THDPS: Tetrahydrodipicolinate succinylase | H2O + Succinyl-CoA + 2,3,4,5-Tetrahydrodipicolinate -> Coenzyme A + N-Succinyl-2-L-amino-6-oxoheptanedioate | cytosol | 2.3.1.117 | - | -
SDPTA: Succinyldiaminopimelate transaminase | 2-Oxoglutarate + N-Succinyl-LL-2,6-diaminoheptanedioate <-> L-Glutamate + N-Succinyl-2-L-amino-6-oxoheptanedioate | cytosol | 2.6.1.17 | - | -
HSK: Homoserine kinase | ATP + L-Homoserine -> ADP + H+ + O-Phospho-L-homoserine | cytosol | 2.7.1.39 | - | -
THRS: Threonine synthase | H2O + O-Phospho-L-homoserine -> Phosphate + L-Threonine | cytosol | 4.2.3.1 | WP_092077148.1 | -
SDPDS: Succinyl-diaminopimelate desuccinylase | H2O + N-Succinyl-LL-2,6-diaminoheptanedioate -> LL-2,6-Diaminoheptanedioate + Succinate | cytosol | 3.5.1.18 | WP_092078340.1 | -
DAPE: Diaminopimelate epimerase | LL-2,6-Diaminoheptanedioate <-> Meso-2,6-Diaminoheptanedioate | cytosol | 5.1.1.7 | WP_092075406.1 | -
DAPDC: Diaminopimelate decarboxylase | Meso-2,6-Diaminoheptanedioate + H+ -> CO2 + L-Lysine | cytosol | 4.1.1.20 | WP_092075372.1 | -

Genes: WP_092077212.1, WP_092076208.1, WP_092075372.1, WP_092075406.1, WP_092076591.1, WP_092076593.1, WP_092077101.1, WP_092078340.1, WP_092077148.1